Organism: Dyella telluris. Proteins placed by automatic annotation (unreviewed entries).

Member: glycine hydroxymethyltransferase (EC 2.1.2.1). Genes: glyA (H8F01_05825, A0A7G8Q793)
  (6R)-5,10-methylene-5,6,7,8-tetrahydrofolate + glycine + H2O = (6S)-5,6,7,8-tetrahydrofolate + L-serine [RHEA:15481]
Member: methylenetetrahydrofolate reductase (NADH) (EC 1.5.1.54); methylenetetrahydrofolate reductase [NAD(P)H] (EC 1.5.1.20). Genes: metF (H8F01_12945, A0A7G8PZS9)
  (6S)-5-methyl-5,6,7,8-tetrahydrofolate + NAD(+) = (6R)-5,10-methylene-5,6,7,8-tetrahydrofolate + NADH + H(+) [RHEA:19821]
Member: methylenetetrahydrofolate dehydrogenase (NADP(+)) (EC 1.5.1.5); methenyltetrahydrofolate cyclohydrolase (EC 3.5.4.9). Genes: folD (H8F01_19105, A0A7G8Q2Y5)
  (6R)-5,10-methylene-5,6,7,8-tetrahydrofolate + NADP(+) = (6R)-5,10-methenyltetrahydrofolate + NADPH [RHEA:22812]
  (6R)-5,10-methenyltetrahydrofolate + H2O = (6R)-10-formyltetrahydrofolate + H(+) [RHEA:23700]

Pathway: tetrahydrofolate interconversion (one-carbon metabolism) in Dyella telluris.
